EMBL GEMs Fabibacter misakiensis SK 8: Murein Biosynthesis
Organism: Fabibacter misakiensis SK 8
9 reactions and 5 genes.
The model file names no subsystems; reactions are grouped by the subsystem or pathway that their identifiers have in BiGG, VMH, KEGG or MetaCyc, so a group may be only a fragment of its pathway.

reaction | equation | compartment | EC | gene rule | PMID
MDDCP5pp: Murein D,D-carboxypeptidase (murein5p3p) (periplasm) | H2O + Two linked disacharide pentapeptide and tripeptide murein units (uncrosslinked, middle of chain) -> D-Alanine + Two linked disacharide tetrapeptide and tripeptide murein units (uncrosslinked, middle of chain) | periplasm | 3.4.16.4 | - | -
MPTG: Murein polymerizing transglycosylase | 2 Undecaprenyl-diphospho-N-acetylmuramoyl-(N-acetylglucosamine)-L-ala-D-glu-meso-2,6-diaminopimeloyl-D-ala-D-ala [cytosol] -> 2 H+ [cytosol] + 2 Undecaprenyl diphosphate [cytosol] + Two linked disacharide pentapeptide murein units (uncrosslinked, middle of chain) [periplasm] | several | - | WP_069834181.1 or WP_069834965.1 or WP_069835589.1 or WP_069836882.1 | -
MCTP1App: Murein crosslinking transpeptidase 1A:(A2pm->D-ala) (periplasm) | Two linked disacharide pentapeptide murein units (uncrosslinked, middle of chain) -> D-Alanine + Two disacharide linked murein units, pentapeptide crosslinked tetrapeptide (A2pm->D-ala) (middle of chain) | periplasm | - | WP_069834119.1 or WP_069835589.1 | -
MDDCP1pp: Murein D,D-carboxypeptidase (murein5px4p) (periplasm) | H2O + Two disacharide linked murein units, pentapeptide crosslinked tetrapeptide (A2pm->D-ala) (middle of chain) -> D-Alanine + Two disacharide linked murein units, tetrapeptide corsslinked tetrapeptide (A2pm->D-ala) (middle of chain) | periplasm | 3.4.16.4 | - | -
MCTP1Bpp: Murein crosslinking transpeptidase 1B:(A2pm->A2pm) (periplasm) | Two linked disacharide pentapeptide murein units (uncrosslinked, middle of chain) -> D-Alanyl-D-alanine + Two disacharide linked murein units, pentapeptide corsslinked tripeptide (A2pm->A2pm) (middle of chain) | periplasm | - | WP_069834119.1 or WP_069835589.1 | -
MLDCP3App: Murein L,D-carboxypeptidase (murein5px3p) (periplasm) | H2O + Two disacharide linked murein units, pentapeptide corsslinked tripeptide (A2pm->A2pm) (middle of chain) -> D-Alanyl-D-alanine + Two disacharide linked murein units, tripeptide crosslinked tripeptide (A2pm->A2pm) (middle of chain) | periplasm | 3.4.17.13 | - | -
MPTG2: Murein polymerizing transglycosylase 2 (three linked units) | Undecaprenyl-diphospho-N-acetylmuramoyl-(N-acetylglucosamine)-L-ala-D-glu-meso-2,6-diaminopimeloyl-D-ala-D-ala [cytosol] + Two linked disacharide pentapeptide murein units (uncrosslinked, middle of chain) [periplasm] -> H+ [cytosol] + Undecaprenyl diphosphate [cytosol] + Three linked disacharide pentapeptide murein units (uncrosslinked, middle of chain) [periplasm] | several | - | WP_069835589.1 or WP_069836882.1 | -
MCTP2App: Murein crosslinking transpeptidase 1A:(A2pm->D-ala) (periplasm) | Three linked disacharide pentapeptide murein units (uncrosslinked, middle of chain) -> 2 D-Alanine + Three disacharide linked murein units (pentapeptide crosslinked tetrapeptide (A2pm->D-ala) tetrapeptide corsslinked tetrapeptide (A2pm->D-ala)) (middle of chain) | periplasm | - | WP_069834119.1 or WP_069835589.1 | -
MDDCP2pp: Murein D,D-carboxypeptidase (murein5px4px4p) (periplasm) | H2O + Three disacharide linked murein units (pentapeptide crosslinked tetrapeptide (A2pm->D-ala) tetrapeptide corsslinked tetrapeptide (A2pm->D-ala)) (middle of chain) -> D-Alanine + Three disacharide linked murein units (tetrapeptide crosslinked tetrapeptide (A2pm->D-ala) & tetrapeptide corsslinked tetrapeptide (A2pm->D-ala)) (middle of chain) | periplasm | 3.4.16.4 | - | -

Genes: WP_069834119.1, WP_069835589.1, WP_069834181.1, WP_069834965.1, WP_069836882.1